CDP-diacylglycerol biosynthesis in Streptomyces broussonetiae

Class: Phospholipid metabolism. Proteins placed by automatic annotation (unreviewed entries).

Sub-pathway: CDP-diacylglycerol from sn-glycerol 3-phosphate
Step 3 of 3: phosphatidate cytidylyltransferase (EC 2.7.7.41). Genes: GQF42_30875 (A0A6I6N1T7)
  a 1,2-diacyl-sn-glycero-3-phosphate + CTP + H(+) = a CDP-1,2-diacyl-sn-glycerol + diphosphate [RHEA:16229]
